Pathway: Lysine degradation - Halorhabdus sp. BNX81
KEGG pathway habn00310
Organism: Halorhabdus sp. BNX81 (Prokaryotes > Archaea > Methanobacteriota > Halorhabdus)
Genes are placed on KEGG's reference pathway by orthology. The organism may not use every step.
Class: Metabolism > Amino acid metabolism

Reactions
* Acetoacetyl-CoA => Acetyl-CoA. 2 Acetyl-CoA <=> CoA + Acetoacetyl-CoA (R00238, EC 2.3.1.9). Catalysed by acetyl-CoA C-acetyltransferase: atoB (HBNXHr_0987).
* Enzyme N6-(dihydrolipoyl)lysine => Enzyme N6-(lipoyl)lysine. Enzyme N6-(dihydrolipoyl)lysine + NAD+ <=> Enzyme N6-(lipoyl)lysine + NADH + H+ (R07618, EC 1.8.1.4). Catalysed by dihydrolipoyl dehydrogenase: lpd2 (HBNXHr_2683).

Compounds on the reference map, across all species
Acetyl-CoA; 2-Oxoglutarate; Glycine; Succinate; L-Lysine; Thiamin diphosphate; Butanoyl-CoA; Acetoacetate; 2-Oxoadipate; Acetoacetyl-CoA; L-Pipecolate; 5-Aminopentanoate; N6-(L-1,3-Dicarboxypropyl)-L-lysine; (S)-2,3,4,5-Tetrahydropyridine-2-carboxylate; Carnitine; Glutarate; Glutaryl-CoA; D-Lysine; Crotonoyl-CoA; L-2-Aminoadipate; 5-Aminopentanamide; (R)-2-Hydroxyglutarate; (3S)-3,6-Diaminohexanoate; (S)-3-Hydroxybutanoyl-CoA; 4-Trimethylammoniobutanal; 4-Trimethylammoniobutanoate; (3S,5S)-3,5-Diaminohexanoate; Procollagen 5-hydroxy-L-lysine; (3S)-3-Hydroxy-N6,N6,N6-trimethyl-L-lysine; Cadaverine; Protein lysine; N6-Acetyl-L-lysine; 5-Acetamidopentanoate; (S)-2-Hydroxyglutarate; 6-Amino-2-oxohexanoate; 5-Oxopentanoate; 5-Phosphooxy-L-lysine; (S)-5-Amino-3-oxohexanoic acid; N6,N6,N6-Trimethyl-L-lysine; D-Lysopine; L-2-Aminoadipate 6-semialdehyde; Delta1-Piperideine-2-carboxylate; 5-(D-Galactosyloxy)-L-lysine-procollagen; (2R,5S)-2,5-Diaminohexanoate; L-3-Aminobutyryl-CoA; Protein N6-methyl-L-lysine; Protein N6,N6-dimethyl-L-lysine; Protein N6,N6,N6-trimethyl-L-lysine; 6-Acetamido-2-oxohexanoate; 2-Amino-5-oxohexanoate; [Dihydrolipoyllysine-residue succinyltransferase] S-glutaryldihydrolipoyllysine; 5-Aminopentanal; Enzyme N6-(lipoyl)lysine; Enzyme N6-(dihydrolipoyl)lysine; L-Hydroxylysine; 4-Carboxy-1-hydroxybutyryl-ThPP

Related pathways
* Citrate cycle (TCA cycle); Lysine biosynthesis; Biotin metabolism
